One subsystem of EMBL GEMs Pseudomonas fulva 12 X, a genome-scale metabolic model of Pseudomonas fulva 12 X: 51 reactions and 32 genes.
The model file names no subsystems; reactions are grouped by the subsystem or pathway that their identifiers have in BiGG, VMH, KEGG or MetaCyc, so a group may be only a fragment of its pathway.

1. Acyl-CoA dehydrogenase (butanoyl-CoA), EC 1.3.99.3
   Butanoyl-CoA + Flavin adenine dinucleotide oxidized ⇌ Crotonoyl-CoA + Flavin adenine dinucleotide reduced  (cytosol)
   Genes: WP_013791752.1 or WP_013791777.1 or WP_013792550.1 or WP_013792920.1

2. 3-hydroxyacyl-CoA dehydratase (3-hydroxybutanoyl-CoA), EC 4.2.1.55
   (S)-3-Hydroxybutanoyl-CoA ⇌ Crotonoyl-CoA + H2O  (cytosol)
   Genes: WP_013790401.1 or WP_013790407.1 or WP_013791772.1 or WP_013792009.1

3. Acyl-CoA dehydrogenase (hexanoyl-CoA), EC 1.3.99.3
   Flavin adenine dinucleotide oxidized + Hexanoyl-CoA (n-C6:0CoA) ⇌ Flavin adenine dinucleotide reduced + Trans-Hex-2-enoyl-CoA  (cytosol)
   Genes: WP_013791752.1 or WP_013791777.1 or WP_013792550.1 or WP_013792920.1

4. 3-hydroxyacyl-CoA dehydratase (3-hydroxyhexanoyl-CoA), EC 4.2.1.74
   (S)-3-Hydroxyhexanoyl-CoA ⇌ H2O + Trans-Hex-2-enoyl-CoA  (cytosol)
   Genes: WP_013790401.1 or WP_013791772.1 or WP_013792009.1 or WP_013792347.1

5. Acyl-CoA dehydrogenase (octanoyl-CoA), EC 1.3.99.3
   Flavin adenine dinucleotide oxidized + Octanoyl-CoA (n-C8:0CoA) ⇌ Flavin adenine dinucleotide reduced + Trans-Oct-2-enoyl-CoA  (cytosol)
   Genes: WP_013791752.1 or WP_013791777.1 or WP_013792920.1

6. 3-hydroxyacyl-CoA dehydratase (3-hydroxyoctanoyl-CoA), EC 4.2.1.74
   (S)-3-Hydroxyoctanoyl-CoA ⇌ H2O + Trans-Oct-2-enoyl-CoA  (cytosol)
   Genes: WP_013790401.1 or WP_013791772.1 or WP_013792009.1 or WP_013792347.1

7. Acyl-CoA dehydrogenase (dodecanoyl-CoA), EC 1.3.99.3
   Dodecanoyl-CoA (n-C12:0CoA) + Flavin adenine dinucleotide oxidized → Trans-Dodec-2-enoyl-CoA + Flavin adenine dinucleotide reduced  (cytosol)
   Genes: WP_013791752.1 or WP_013791777.1 or WP_013792920.1

8. 3-hydroxyacyl-CoA dehydratase (3-hydroxydodecanoyl-CoA), EC 4.2.1.74
   (S)-3-Hydroxydodecanoyl-CoA ⇌ Trans-Dodec-2-enoyl-CoA + H2O  (cytosol)
   Genes: WP_013790401.1 or WP_013791772.1 or WP_013792009.1

9. Acyl-CoA dehydrogenase (tetradecanoyl-CoA), EC 1.3.99.3
   Flavin adenine dinucleotide oxidized + Tetradecanoyl-CoA (n-C14:0CoA) ⇌ Flavin adenine dinucleotide reduced + Trans-Tetradec-2-enoyl-CoA  (cytosol)
   Genes: WP_013791752.1 or WP_013791777.1 or WP_013792920.1

10. 3-cis-2-trans-enoyl-CoA isomerase, EC 5.3.3.8
   Tetradecenoyl-CoA (n-C14:1CoA) ⇌ Trans-Tetradec-2-enoyl-CoA  (cytosol)
   Genes: WP_013789285.1 or WP_013790401.1 or WP_013791772.1

11. 3-hydroxyacyl-CoA dehydratase (3-hydroxytetradecanoyl-CoA), EC 4.2.1.74
   (S)-3-Hydroxytetradecanoyl-CoA ⇌ H2O + Trans-Tetradec-2-enoyl-CoA  (cytosol)
   Genes: WP_013790401.1 or WP_013791772.1 or WP_013792009.1 or WP_013792347.1

12. Acyl-CoA dehydrogenase (octadecanoyl-CoA)
   Flavin adenine dinucleotide oxidized + Stearoyl-CoA (n-C18:0CoA) ⇌ Flavin adenine dinucleotide reduced + Trans-Octadec-2-enoyl-CoA  (cytosol)
   Genes: WP_013791752.1 or WP_013792920.1

13. 3-cis-2-trans-enoyl-CoA isomerase, EC 5.3.3.8
   Octadecenoyl-CoA (n-C18:1CoA) ⇌ Trans-Octadec-2-enoyl-CoA  (cytosol)
   Genes: WP_013789285.1 or WP_013790401.1 or WP_013791772.1

14. 3-hydroxyacyl-CoA dehydratase (3-hydroxyoctadecanoyl-CoA), EC 4.2.1.134
   (S)-3-Hydroxyoctadecanoyl-CoA ⇌ H2O + Trans-Octadec-2-enoyl-CoA  (cytosol)
   Genes: WP_013789587.1 or WP_013790401.1 or WP_013791772.1

15. 3-cis-2-trans-enoyl-CoA isomerase, EC 5.3.3.8
   Hexadecenoyl-CoA (n-C16:1CoA) ⇌ Trans-Hexadec-2-enoyl-CoA  (cytosol)
   Genes: WP_013789285.1 or WP_013790401.1 or WP_013791772.1

16. Acyl-CoA dehydrogenase (hexadecanoyl-CoA), EC 1.3.99.3
   Flavin adenine dinucleotide oxidized + Palmitoyl-CoA (n-C16:0CoA) ⇌ Flavin adenine dinucleotide reduced + Trans-Hexadec-2-enoyl-CoA  (cytosol)
   Genes: WP_013791752.1 or WP_013791777.1 or WP_013792920.1

17. 3-hydroxyacyl-CoA dehydratase (3-hydroxyhexadecanoyl-CoA), EC 4.2.1.74
   (S)-3-Hydroxyhexadecanoyl-CoA ⇌ H2O + Trans-Hexadec-2-enoyl-CoA  (cytosol)
   Genes: WP_013790401.1 or WP_013791772.1 or WP_013792009.1 or WP_013792347.1

18. Acetyl-CoA C-acetyltransferase, EC 2.3.1.9
   2 Acetyl-CoA ⇌ Acetoacetyl-CoA + Coenzyme A  (cytosol)
   Genes: WP_013789656.1 or WP_013790825.1 or WP_013793119.1

19. 3-hydroxyacyl-CoA dehydrogenase (acetoacetyl-CoA), EC 1.1.1.35
   Acetoacetyl-CoA + H+ + Nicotinamide adenine dinucleotide - reduced ⇌ (S)-3-Hydroxybutanoyl-CoA + Nicotinamide adenine dinucleotide  (cytosol)
   Genes: WP_013793310.1

20. 3-hydroxyacyl-CoA dehydrogenase (acetoacetyl-CoA), EC 1.1.1.35
   (S)-3-Hydroxybutanoyl-CoA + Nicotinamide adenine dinucleotide → Acetoacetyl-CoA + H+ + Nicotinamide adenine dinucleotide - reduced  (cytosol)
   Genes: WP_013789285.1 or WP_013790407.1 or WP_013792009.1

21. 3-ketoacyl-CoA thiolase, EC 2.3.1.9
   Acetoacetyl-CoA + Coenzyme A → 2 Acetyl-CoA  (cytosol)
   Genes: WP_013789656.1 or WP_013792008.1 or WP_013792471.1

22. Acetyl-CoA C-acyltransferase (butanoyl-CoA) (r), EC 2.3.1.9
   Acetyl-CoA + Butanoyl-CoA ⇌ 3-Oxohexanoyl-CoA + Coenzyme A  (cytosol)
   Genes: WP_013789656.1 or WP_013793119.1

23. 3-hydroxyacyl-CoA dehydrogenase (3-oxohexanoyl-CoA), EC 1.1.1.35
   3-Oxohexanoyl-CoA + H+ + Nicotinamide adenine dinucleotide - reduced ⇌ (S)-3-Hydroxyhexanoyl-CoA + Nicotinamide adenine dinucleotide  (cytosol)
   Genes: WP_013793310.1

24. 3-hydroxyacyl-CoA dehydrogenase (3-oxohexanoyl-CoA), EC 1.1.1.35
   (S)-3-Hydroxyhexanoyl-CoA + Nicotinamide adenine dinucleotide → 3-Oxohexanoyl-CoA + H+ + Nicotinamide adenine dinucleotide - reduced  (cytosol)
   Genes: WP_013789285.1 or WP_013792009.1

25. Acetyl-CoA C-acyltransferase (hexanoyl-CoA) (r), EC 2.3.1.9
   Acetyl-CoA + Hexanoyl-CoA (n-C6:0CoA) ⇌ 3-Oxooctanoyl-CoA + Coenzyme A  (cytosol)
   Genes: WP_013789656.1 or WP_013793119.1

26. 3-hydroxyacyl-CoA dehydrogenase (3-oxooctanoyl-CoA), EC 1.1.1.35
   3-Oxooctanoyl-CoA + H+ + Nicotinamide adenine dinucleotide - reduced ⇌ (S)-3-Hydroxyoctanoyl-CoA + Nicotinamide adenine dinucleotide  (cytosol)
   Genes: WP_013793310.1

27. 3-hydroxyacyl-CoA dehydrogenase (3-oxooctanoyl-CoA), EC 1.1.1.35
   (S)-3-Hydroxyoctanoyl-CoA + Nicotinamide adenine dinucleotide → 3-Oxooctanoyl-CoA + H+ + Nicotinamide adenine dinucleotide - reduced  (cytosol)
   Genes: WP_013789285.1 or WP_013792009.1

28. Acetyl-CoA C-acyltransferase (octanoyl-CoA) (r), EC 2.3.1.9
   Acetyl-CoA + Octanoyl-CoA (n-C8:0CoA) ⇌ 3-Oxodecanoyl-CoA + Coenzyme A  (cytosol)
   Genes: WP_013789656.1 or WP_013793119.1

29. 3-hydroxyacyl-CoA dehydrogenase (3-oxodecanoyl-CoA), EC 1.1.1.35
   3-Oxodecanoyl-CoA + H+ + Nicotinamide adenine dinucleotide - reduced ⇌ (S)-3-Hydroxydecanoyl-CoA + Nicotinamide adenine dinucleotide  (cytosol)
   Genes: WP_013793310.1

30. 3-hydroxyacyl-CoA dehydratase (3-hydroxydecanoyl-CoA), EC 4.2.1.74
   (S)-3-Hydroxydecanoyl-CoA ⇌ Trans-Dec-2-enoyl-CoA + H2O  (cytosol)
   Genes: WP_013790401.1 or WP_013791772.1 or WP_013792009.1 or WP_013792347.1

31. Acyl-CoA dehydrogenase (decanoyl-CoA), EC 1.3.99.3
   Decanoyl-CoA (n-C10:0CoA) + Flavin adenine dinucleotide oxidized ⇌ Trans-Dec-2-enoyl-CoA + Flavin adenine dinucleotide reduced  (cytosol)
   Genes: WP_013791752.1 or WP_013791777.1 or WP_013792920.1

32. 3-hydroxyacyl-CoA dehydrogenase (3-oxodecanoyl-CoA), EC 1.1.1.35
   (S)-3-Hydroxydecanoyl-CoA + Nicotinamide adenine dinucleotide → 3-Oxodecanoyl-CoA + H+ + Nicotinamide adenine dinucleotide - reduced  (cytosol)
   Genes: WP_013789285.1 or WP_013792009.1

33. Acetyl-CoA C-acyltransferase (dodecanoyl-CoA) (r), EC 2.3.1.9
   Acetyl-CoA + Dodecanoyl-CoA (n-C12:0CoA) ⇌ 3-Oxotetradecanoyl-CoA + Coenzyme A  (cytosol)
   Genes: WP_013789656.1 or WP_013793119.1

34. 3-hydroxyacyl-CoA dehydrogenase (3-oxotetradecanoyl-CoA), EC 1.1.1.35
   3-Oxotetradecanoyl-CoA + H+ + Nicotinamide adenine dinucleotide - reduced ⇌ (S)-3-Hydroxytetradecanoyl-CoA + Nicotinamide adenine dinucleotide  (cytosol)
   Genes: WP_013793310.1

35. 3-hydroxyacyl-CoA dehydrogenase (3-oxotetradecanoyl-CoA), EC 1.1.1.35
   (S)-3-Hydroxytetradecanoyl-CoA + Nicotinamide adenine dinucleotide → 3-Oxotetradecanoyl-CoA + H+ + Nicotinamide adenine dinucleotide - reduced  (cytosol)
   Genes: WP_013789285.1 or WP_013792009.1

36. Acetyl-CoA C-acyltransferase (tetradecanoyl-CoA) (r), EC 2.3.1.9
   Acetyl-CoA + Tetradecanoyl-CoA (n-C14:0CoA) ⇌ 3-Oxohexadecanoyl-CoA + Coenzyme A  (cytosol)
   Genes: WP_013789656.1 or WP_013793119.1

37. 3-hydroxyacyl-CoA dehydrogenase (3-oxohexadecanoyl-CoA), EC 1.1.1.35
   3-Oxohexadecanoyl-CoA + H+ + Nicotinamide adenine dinucleotide - reduced ⇌ (S)-3-Hydroxyhexadecanoyl-CoA + Nicotinamide adenine dinucleotide  (cytosol)
   Genes: WP_013793310.1

38. 3-hydroxyacyl-CoA dehydrogenase (3-oxohexadecanoyl-CoA), EC 1.1.1.35
   (S)-3-Hydroxyhexadecanoyl-CoA + Nicotinamide adenine dinucleotide → 3-Oxohexadecanoyl-CoA + H+ + Nicotinamide adenine dinucleotide - reduced  (cytosol)
   Genes: WP_013789285.1 or WP_013792009.1

39. Acetyl-CoA acyltransferase (hexadecanoyl-CoA), (r)
   3-Oxooctadecanoyl-CoA + Coenzyme A ⇌ Acetyl-CoA + Palmitoyl-CoA (n-C16:0CoA)  (cytosol)
   Genes: WP_013789656.1 or WP_013793119.1

40. Acetyl-CoA carboxylase, EC 6.4.1.2
   Acetyl-CoA + ATP + Bicarbonate → ADP + H+ + Malonyl-CoA + Phosphate  (cytosol)
   Genes: WP_013792158.1 and WP_013792502.1 and WP_013793089.1 and WP_013793090.1

41. Malonyl-CoA-ACP transacylase, EC 2.3.1.86
   Acyl carrier protein + Malonyl-CoA ⇌ Coenzyme A + Malonyl-[acyl-carrier protein]  (cytosol)
   Genes: WP_013790468.1 or WP_013791822.1 or (WP_003245177.1 and WP_013790468.1)

42. Beta-ketoacyl-ACP synthase, EC 2.3.1.86
   Acetyl-ACP + H+ + Malonyl-[acyl-carrier protein] → Acyl carrier protein + Acetoacetyl-ACP + CO2  (cytosol)
   Genes: WP_013789573.1 or WP_013789576.1 or WP_013791680.1 or WP_013792094.1 or WP_081470755.1

43. Acetyl-CoA ACP transacylase, EC 2.3.1.86
   Acyl carrier protein + Acetyl-CoA ⇌ Acetyl-ACP + Coenzyme A  (cytosol)
   Genes: WP_013789576.1 or WP_013791680.1 or WP_013792094.1 or (WP_003245177.1 and WP_013792094.1)

44. Beta-ketoacyl-ACP synthase (2), EC 2.3.1.180
   Acetyl-CoA + H+ + Malonyl-[acyl-carrier protein] → Acetoacetyl-ACP + CO2 + Coenzyme A  (cytosol)
   Genes: WP_013789576.1 or WP_013792094.1

45. 3-hydroxy-myristoyl-ACP synthesis
   Dodecanoyl-ACP (n-C12:0ACP) + 2 H+ + Malonyl-[acyl-carrier protein] + Nicotinamide adenine dinucleotide phosphate - reduced → (R)-3-Hydroxytetradecanoyl-[acyl-carrier protein] + Acyl carrier protein + CO2 + Nicotinamide adenine dinucleotide phosphate  (cytosol)
   Genes: WP_013789573.1 and WP_013792840.1

46. Malonyl-ACP decarboxylase, EC 4.1.1.87
   H+ + Malonyl-[acyl-carrier protein] → Acetyl-ACP + CO2  (cytosol)
   Genes: WP_013789576.1 or WP_013791680.1 or WP_013792094.1 or (WP_013790465.1 and WP_013790466.1)

47. Acetyl-CoA C-acyltransferase (decanoyl-CoA) (r), EC 2.3.1.9
   3-Oxododecanoyl-CoA + Coenzyme A → Acetyl-CoA + Decanoyl-CoA (n-C10:0CoA)  (cytosol)
   Genes: WP_013789656.1 or WP_013793119.1

48. 3-hydroxyacyl-CoA dehydrogenase (3-oxododecanoyl-CoA), EC 1.1.1.35
   3-Oxododecanoyl-CoA + H+ + Nicotinamide adenine dinucleotide - reduced ⇌ (S)-3-Hydroxydodecanoyl-CoA + Nicotinamide adenine dinucleotide  (cytosol)
   Genes: WP_013793310.1

49. 3-hydroxyacyl-CoA dehydrogenase (3-oxododecanoyl-CoA), EC 1.1.1.35
   (S)-3-Hydroxydodecanoyl-CoA + Nicotinamide adenine dinucleotide → 3-Oxododecanoyl-CoA + H+ + Nicotinamide adenine dinucleotide - reduced  (cytosol)
   Genes: WP_013789285.1 or WP_013792009.1

50. 3-hydroxyacyl-CoA dehydrogenase (3-oxooctadecanoyl-CoA), peroxisomal, EC 1.1.1.35
   3-Oxooctadecanoyl-CoA + H+ + Nicotinamide adenine dinucleotide - reduced ⇌ (S)-3-Hydroxyoctadecanoyl-CoA + Nicotinamide adenine dinucleotide  (cytosol)
   Genes: WP_013793310.1

51. 3-hydroxyacyl-CoA dehydrogenase (3-oxooctadecanoyl-CoA), EC 1.1.1.35
   (S)-3-Hydroxyoctadecanoyl-CoA + Nicotinamide adenine dinucleotide → 3-Oxooctadecanoyl-CoA + H+ + Nicotinamide adenine dinucleotide - reduced  (cytosol)
   Genes: WP_013789285.1

Subsystem: Membrane Lipid Metabolism